Pathway: Terpenoid backbone biosynthesis - Haloquadratum walsbyi C23
KEGG pathway hwc00900
Organism: Haloquadratum walsbyi C23 (Prokaryotes > Archaea > Methanobacteriota > Haloquadratum)
Derived from the reference map by orthology, which does not show that the pathway is active here.
Class: Metabolism > Metabolism of terpenoids and polyketides

C5 isoprenoid biosynthesis, mevalonate pathway, archaea (module M00849, complete in this genome)
1. Acetyl-CoA <=> Acetoacetyl-CoA. 2 Acetyl-CoA <=> CoA + Acetoacetyl-CoA (R00238, EC 2.3.1.9). Catalysed by acetyl-CoA C-acetyltransferase: acaB1 (Hqrw_1699), acaB2 (Hqrw_2551).
2. Acetoacetyl-CoA + Acetyl-CoA => (S)-3-Hydroxy-3-methylglutaryl-CoA. (S)-3-Hydroxy-3-methylglutaryl-CoA + CoA <=> Acetyl-CoA + H2O + Acetoacetyl-CoA (R01978, EC 2.3.3.10). Catalysed by hydroxymethylglutaryl-CoA synthase: hmgB (Hqrw_3263).
3. (S)-3-Hydroxy-3-methylglutaryl-CoA => (R)-Mevalonate. (R)-Mevalonate + CoA + 2 NADP+ <=> (S)-3-Hydroxy-3-methylglutaryl-CoA + 2 NADPH + 2 H+ (R02082, EC 1.1.1.34). Catalysed by hydroxymethylglutaryl-CoA reductase (NADPH): hmgA (Hqrw_3777).
4. (R)-Mevalonate => (R)-5-Phosphomevalonate. ATP + (R)-Mevalonate <=> ADP + (R)-5-Phosphomevalonate (R02245, EC 2.7.1.36). Catalysed by mevalonate kinase: mvk (Hqrw_3336).
5. (R)-5-Phosphomevalonate => trans-Anhydromevalonate 5-phosphate. Reaction R12894. No gene is listed for this step.
6. trans-Anhydromevalonate 5-phosphate => Isopentenyl phosphate. Reaction R12895. No gene is listed for this step.
Alternative to steps 5-6: (R)-5-Phosphomevalonate => Isopentenyl phosphate. (R)-5-Phosphomevalonate + ATP <=> Isopentenyl phosphate + ADP + Orthophosphate + CO2 (R10561, EC 4.1.1.99). Catalysed by phosphomevalonate decarboxylase: mvaD (Hqrw_1624).
7. From the product of step 3: (R)-Mevalonate => (R)-Mevalonate 3-phosphate. Reaction R10779. No gene is listed for this step.
8. (R)-Mevalonate 3-phosphate => (R)-Mevalonate 3,5-bisphosphate. Reaction R10780. No gene is listed for this step.
9. (R)-Mevalonate 3,5-bisphosphate => Isopentenyl phosphate. Reaction R10781. No gene is listed for this step.
10. Isopentenyl phosphate => Isopentenyl diphosphate. ATP + Isopentenyl phosphate <=> ADP + Isopentenyl diphosphate (R10093, EC 2.7.4.26). Catalysed by isopentenyl phosphate kinase: Hqrw_3337.
11. Isopentenyl diphosphate <=> Dimethylallyl diphosphate (R01123, EC 5.3.3.2). Catalysed by isopentenyl-diphosphate Delta-isomerase: idiA (Hqrw_3131).

C10-C20 isoprenoid biosynthesis, bacteria (module M00364, complete in this genome)
1. Dimethylallyl diphosphate + Isopentenyl diphosphate => Geranyl diphosphate. Dimethylallyl diphosphate + Isopentenyl diphosphate <=> Diphosphate + Geranyl diphosphate (R01658, EC 2.5.1.1). Catalysed by geranylgeranyl diphosphate synthase, type I: idsA1 (Hqrw_3288), idsA2 (Hqrw_3815).
2. Geranyl diphosphate + Isopentenyl diphosphate => trans,trans-Farnesyl diphosphate. Geranyl diphosphate + Isopentenyl diphosphate <=> Diphosphate + trans,trans-Farnesyl diphosphate (R02003, EC 2.5.1.10). Catalysed by geranylgeranyl diphosphate synthase, type I: idsA1, idsA2.
3. trans,trans-Farnesyl diphosphate + Isopentenyl diphosphate => Geranylgeranyl diphosphate. trans,trans-Farnesyl diphosphate + Isopentenyl diphosphate <=> Diphosphate + Geranylgeranyl diphosphate (R02061, EC 2.5.1.29). Catalysed by geranylgeranyl diphosphate synthase, type I: idsA1, idsA2.

Further reactions
trans,trans-Farnesyl diphosphate => di-trans,poly-cis-Undecaprenyl diphosphate. trans,trans-Farnesyl diphosphate + 8 Isopentenyl diphosphate <=> di-trans,poly-cis-Undecaprenyl diphosphate + 8 Diphosphate (R06447, EC 2.5.1.31). Catalysed by undecaprenyl diphosphate synthase: uppS1 (Hqrw_3860).
Geranylgeranyl diphosphate => tritrans,heptacis-Undecaprenyl diphosphate. Geranylgeranyl diphosphate + 7 Isopentenyl diphosphate <=> 7 Diphosphate + tritrans,heptacis-Undecaprenyl diphosphate (R09730, EC 2.5.1.89). Catalysed by tritrans,polycis-undecaprenyl-diphosphate synthase [geranylgeranyl-diphosphate specific]: uppS2 (Hqrw_3861).

Modules complete in this genome
C10-C20 isoprenoid biosynthesis, bacteria (M00364)
C10-C20 isoprenoid biosynthesis, archaea (M00365)
C5 isoprenoid biosynthesis, mevalonate pathway, archaea (M00849)
